Organism: Rhodotorula taiwanensis. Proteins placed by automatic annotation (unreviewed entries).

Member: lycopene beta-cyclase (EC 5.5.1.19); 15-cis-phytoene synthase (EC 2.5.1.32). Genes: BMF94_3615 (A0A2S5B989)
  gamma-carotene = all-trans-beta-carotene [RHEA:32239]
  all-trans-lycopene = gamma-carotene [RHEA:32219]
  2 (2E,6E,10E)-geranylgeranyl diphosphate = 15-cis-phytoene + 2 diphosphate [RHEA:34475]

Pathway: beta-carotene biosynthesis (carotenoid biosynthesis) in Rhodotorula taiwanensis.
